EMBL GEMs Denitrovibrio acetiphilus DSM 12809: Folate Metabolism
Organism: Denitrovibrio acetiphilus DSM 12809
12 reactions and 8 genes.
The model file names no subsystems; reactions are grouped by the subsystem or pathway that their identifiers have in BiGG, VMH, KEGG or MetaCyc, so a group may be only a fragment of its pathway.

1. Alkaline phosphatase  Dihydroneopterin (AKP1), EC 3.1.3.1
   2-Amino-4-hydroxy-6-(erythro-1,2,3-trihydroxypropyl)dihydropteridine triphosphate + 3 H2O -> Dihydroneopterin + 2 H+ + 3 Phosphate  (cytosol)
   Genes: WP_013010208.1

2. Dihydrofolate reductase (DHFOR2)
   7,8-Dihydrofolate + NADP+ <-> NADPH + Folate  (cytosol)
   Genes: WP_013010685.1

3. Formate-tetrahydrofolate ligase (FTHFLi), EC 6.3.4.3
   ATP + Formate + 5,6,7,8-Tetrahydrofolate -> 10-Formyltetrahydrofolate + ADP + Phosphate  (cytosol)
   Genes: WP_013012110.1

4. Methenyltetrahydrofolate cyclohydrolase (MTHFC), EC 3.5.4.9
   H2O + 5,10-Methenyltetrahydrofolate <-> 10-Formyltetrahydrofolate + H+  (cytosol)
   Genes: WP_013012110.1

5. Glycolaldehyde dehydrogenase (GCALDD), EC 1.2.1.21
   Glycolaldehyde + H2O + NAD+ -> Glycolate + 2 H+ + NADH  (cytosol)

6. 2-amino-4-hydroxy-6-hydroxymethyldihydropteridine diphosphokinase (HPPK)
   ATP + 2 Amino 4 hydroxy 6 hydroxymethyl 7 8 dihydropteridine -> AMP + H+ + 2 Amino 4 hydroxy 6 hydroxymethyl 7 8 dihydropteridine diphosphate  (cytosol)
   Genes: WP_013010729.1

7. Dihydropteroate synthase (FOLD3), EC 2.5.1.15
   4-Aminobenzoate + 2 Amino 4 hydroxy 6 hydroxymethyl 7 8 dihydropteridine diphosphate -> Dihydropteroate + Diphosphate  (cytosol)
   Genes: WP_013010591.1

8. Methylenetetrahydrofolate dehydrogenase (NADP) (MTHFD), EC 1.5.1.5
   5,10-Methylenetetrahydrofolate + NADP+ <-> 5,10-Methenyltetrahydrofolate + NADPH  (cytosol)
   Genes: WP_013012110.1

9. Tetrahydrofolate aminomethyltransferase (THFAT), EC 2.1.2.10
   H2O + 5,10-Methenyltetrahydrofolate -> 5-Formyltetrahydrofolate + H+  (cytosol)
   Genes: WP_013011191.1

10. 5 formethyltetrahydrofolate cyclo ligase (FTHFCL), EC 6.3.3.2
   5-Formyltetrahydrofolate + ATP -> ADP + 5,10-Methenyltetrahydrofolate + Phosphate  (cytosol)
   Genes: WP_041229959.1

11. Methylenetetrahydrofolate dehydrogenase  NAD (MTHFD2i), EC 1.5.1.15
   5,10-Methylenetetrahydrofolate + NAD+ -> 5,10-Methenyltetrahydrofolate + NADH  (cytosol)
   Genes: WP_013012110.1

12. 5 10 methylenetetrahydrofolatereductase  NADPH (MTHFR3), EC 1.5.1.20
   2 H+ + 5,10-Methylenetetrahydrofolate + NADPH -> 5-Methyltetrahydrofolate + NADP+  (cytosol)
   Genes: WP_013011209.1

Genes: WP_013010208.1, WP_013010685.1, WP_013010591.1, WP_041229959.1, WP_013012110.1, WP_013010729.1, WP_013011209.1, WP_013011191.1